# Lipopolysaccharide biosynthesis - Helicobacter acinonychis
KEGG pathway hac00540
Organism: Helicobacter acinonychis (Prokaryotes > Bacteria > Campylobacterota > Helicobacter)
Derived from the reference map by orthology, which does not show that the pathway is active here.
Class: Metabolism > Glycan biosynthesis and metabolism

KDO2-lipid A biosynthesis, Raetz pathway, LpxL-LpxM type (module M00060, partly present):
(1) UDP-N-acetyl-alpha-D-glucosamine => UDP-3-O-(3-hydroxytetradecanoyl)-N-acetylglucosamine. (3R)-3-Hydroxytetradecanoyl-[acyl-carrier protein] + UDP-N-acetyl-alpha-D-glucosamine <=> Acyl-carrier protein + UDP-3-O-(3-hydroxytetradecanoyl)-N-acetylglucosamine (R04567, EC 2.3.1.129). Catalysed by UDP-N-acetylglucosamine acyltransferase: lpxA (Hac_0063).
(2) UDP-3-O-(3-hydroxytetradecanoyl)-N-acetylglucosamine => UDP-3-O-(3-hydroxytetradecanoyl)-D-glucosamine. UDP-3-O-(3-hydroxytetradecanoyl)-N-acetylglucosamine + H2O <=> UDP-3-O-(3-hydroxytetradecanoyl)-D-glucosamine + Acetate (R04587, EC 3.5.1.108). Catalysed by UDP-3-O-[3-hydroxymyristoyl] N-acetylglucosamine deacetylase: lpxC (Hac_1163).
(3) UDP-3-O-(3-hydroxytetradecanoyl)-D-glucosamine => UDP-2,3-bis(3-hydroxytetradecanoyl)glucosamine. UDP-3-O-(3-hydroxytetradecanoyl)-D-glucosamine + (3R)-3-Hydroxytetradecanoyl-[acyl-carrier protein] <=> UDP-2,3-bis(3-hydroxytetradecanoyl)glucosamine + Acyl-carrier protein (R04550, EC 2.3.1.191). Catalysed by UDP-3-O-[3-hydroxymyristoyl] glucosamine N-acyltransferase: lpxD (Hac_0381).
(4) UDP-2,3-bis(3-hydroxytetradecanoyl)glucosamine => Lipid X. UDP-2,3-bis(3-hydroxytetradecanoyl)glucosamine + H2O <=> UMP + Lipid X (R04549, EC 3.6.1.54). Catalysed by UDP-2,3-diacylglucosamine hydrolase: Hac_0452.
(5) UDP-2,3-bis(3-hydroxytetradecanoyl)glucosamine + Lipid X => Lipid A disaccharide. UDP-2,3-bis(3-hydroxytetradecanoyl)glucosamine + Lipid X <=> UDP + Lipid A disaccharide (R04606, EC 2.4.1.182). Catalysed by lipid-A-disaccharide synthase: lpxB (Hac_1230).
(6) Lipid A disaccharide => 2,3,2'3'-Tetrakis(3-hydroxytetradecanoyl)-D-glucosaminyl-1,6-beta-D-glucosamine 1,4'-bisphosphate. ATP + Lipid A disaccharide <=> ADP + 2,3,2'3'-Tetrakis(3-hydroxytetradecanoyl)-D-glucosaminyl-1,6-beta-D-glucosamine 1,4'-bisphosphate (R04657, EC 2.7.1.130). Catalysed by tetraacyldisaccharide 4'-kinase: lpxK (Hac_0992).
(7) 2,3,2'3'-Tetrakis(3-hydroxytetradecanoyl)-D-glucosaminyl-1,6-beta-D-glucosamine 1,4'-bisphosphate => 3-Deoxy-D-manno-octulosonyl-lipid IV(A). 2,3,2'3'-Tetrakis(3-hydroxytetradecanoyl)-D-glucosaminyl-1,6-beta-D-glucosamine 1,4'-bisphosphate + CMP-3-deoxy-D-manno-octulosonate <=> 3-Deoxy-D-manno-octulosonyl-lipid IV(A) + CMP (R04658, EC 2.4.99.12). Catalysed by 3-deoxy-D-manno-octulosonic-acid transferase: kdtA (Hac_1033).
(8) 3-Deoxy-D-manno-octulosonyl-lipid IV(A) => KDO2-lipid IVA. 3-Deoxy-D-manno-octulosonyl-lipid IV(A) + CMP-3-deoxy-D-manno-octulosonate <=> KDO2-lipid IVA + CMP (R05074, EC 2.4.99.13). Catalysed by 3-deoxy-D-manno-octulosonic-acid transferase: kdtA.
(9) KDO2-lipid IVA => Lauroyl-KDO2-lipid IV(A). Dodecanoyl-[acyl-carrier protein] + KDO2-lipid IVA <=> Lauroyl-KDO2-lipid IV(A) + Acyl-carrier protein (R05146, EC 2.3.1.241). Catalysed by Kdo2-lipid IVA lauroyltransferase/acyltransferase: Hac_0538.
(10) Lauroyl-KDO2-lipid IV(A) => KDO2-lipid A. Reaction R05075. No gene is listed for this step.

KDO2-lipid A modification pathway (module M00867, partly present):
(1) H. pylori KDO2-lipid A => 1-Dephospho-KDO2-lipid A. H. pylori KDO2-lipid A + H2O <=> 1-Dephospho-KDO2-lipid A + Orthophosphate (R12201, EC 3.1.3.-). Catalysed by lipid A 1-phosphatase: Hac_1687.
(2) 1-Dephospho-KDO2-lipid A => 1-PEtN-KDO2-lipid A. Phosphatidylethanolamine + 1-Dephospho-KDO2-lipid A <=> Diacylglycerol + 1-PEtN-KDO2-lipid A (R12202, EC 2.7.8.43). Catalysed by lipid A ethanolaminephosphotransferase: unnamed protein product (Hac_1686).
(3) 1-PEtN-KDO2-lipid A => 1-PEtN-KDO-lipid A. 1-PEtN-KDO2-lipid A + H2O <=> 1-PEtN-KDO-lipid A + 3-Deoxy-D-manno-octulosonate (R12219, EC 3.2.1.144). Catalysed by 3-deoxy-D-manno-octulosonic acid-hydrolase: Hac_1433; 3-deoxy-D-manno-octulosonic acid-hydrolase: Hac_1432.
(4) 1-PEtN-KDO-lipid A => 4'-Dephosphorylated 1-PEtN-KDO-lipid A. Reaction R12203. No gene is listed for this step.
(5) 4'-Dephosphorylated 1-PEtN-KDO-lipid A => H. pylori KDO-lipid A. 4'-Dephosphorylated 1-PEtN-KDO-lipid A + H2O <=> H. pylori KDO-lipid A + (R)-3-(Tetradecanoyloxy)hexadecanoic acid (R12204, EC 3.1.1.-). Catalysed by lipid A 3-O-deacylase: Hac_0953.

Further reactions:
KDO2-lipid A => KDO2-lipid A 1-(2-aminoethyl diphosphate). Phosphatidylethanolamine + KDO2-lipid A <=> Diacylglycerol + KDO2-lipid A 1-(2-aminoethyl diphosphate) (R11555, EC 2.7.8.43). Catalysed by lipid A ethanolaminephosphotransferase: unnamed protein product.
KDO2-lipid A 1-(2-aminoethyl diphosphate) => KDO2-lipid A 1,4'-bis(2-aminoethyl diphosphate). Phosphatidylethanolamine + KDO2-lipid A 1-(2-aminoethyl diphosphate) <=> Diacylglycerol + KDO2-lipid A 1,4'-bis(2-aminoethyl diphosphate) (R11557, EC 2.7.8.43). Catalysed by lipid A ethanolaminephosphotransferase: unnamed protein product.
KDO2-lipid A => 3'-O-Deacylated KDO2-lipid A. KDO2-lipid A + H2O <=> 3'-O-Deacylated KDO2-lipid A + (R)-3-(Tetradecanoyloxy)tetradecanoic acid (R12196, EC 3.1.1.-). Catalysed by lipid A 3-O-deacylase: Hac_0953.
D-Arabinose 5-phosphate => 3-Deoxy-D-manno-octulosonate 8-phosphate. 3-Deoxy-D-manno-octulosonate 8-phosphate + Orthophosphate <=> Phosphoenolpyruvate + D-Arabinose 5-phosphate + H2O (R03254, EC 2.5.1.55). Catalysed by 2-dehydro-3-deoxyphosphooctonate aldolase (KDO 8-P synthase): kdsA (Hac_0256).
3-Deoxy-D-manno-octulosonate 8-phosphate => 3-Deoxy-D-manno-octulosonate. 3-Deoxy-D-manno-octulosonate 8-phosphate + H2O <=> 3-Deoxy-D-manno-octulosonate + Orthophosphate (R03350, EC 3.1.3.45). Catalysed by 3-deoxy-D-manno-octulosonate 8-phosphate phosphatase (KDO 8-P phosphatase): Hac_1677.
3-Deoxy-D-manno-octulosonate => CMP-3-deoxy-D-manno-octulosonate. CTP + 3-Deoxy-D-manno-octulosonate <=> Diphosphate + CMP-3-deoxy-D-manno-octulosonate (R03351, EC 2.7.7.38). Catalysed by 3-deoxy-manno-octulosonate cytidylyltransferase (CMP-KDO synthetase): kdsB (Hac_0307).
Sedoheptulose 7-phosphate <=> D-glycero-beta-D-manno-Heptose 7-phosphate (R05645, EC 5.3.1.28). Catalysed by D-sedoheptulose 7-phosphate isomerase: gmhA (Hac_1220).
D-glycero-beta-D-manno-Heptose 7-phosphate => D-glycero-beta-D-manno-Heptose 1,7-bisphosphate. ATP + D-glycero-beta-D-manno-Heptose 7-phosphate <=> ADP + D-glycero-beta-D-manno-Heptose 1,7-bisphosphate (R05646, EC 2.7.1.167). Catalysed by D-beta-D-heptose 7-phosphate kinase / D-beta-D-heptose 1-phosphate adenosyltransferase: waaE (Hac_1221).
D-glycero-beta-D-manno-Heptose 1,7-bisphosphate => D-glycero-beta-D-manno-Heptose 1-phosphate. D-glycero-beta-D-manno-Heptose 1,7-bisphosphate + H2O <=> D-glycero-beta-D-manno-Heptose 1-phosphate + Orthophosphate (R05647, EC 3.1.3.82). Catalysed by D-glycero-D-manno-heptose 1,7-bisphosphate phosphatase: Hac_1223.
D-glycero-beta-D-manno-Heptose 1-phosphate => ADP-D-glycero-beta-D-manno-heptose. ATP + D-glycero-beta-D-manno-Heptose 1-phosphate <=> Diphosphate + ADP-D-glycero-beta-D-manno-heptose (R05644, EC 2.7.7.70). Catalysed by D-beta-D-heptose 7-phosphate kinase / D-beta-D-heptose 1-phosphate adenosyltransferase: waaE.
ADP-D-glycero-beta-D-manno-heptose <=> ADP-L-glycero-beta-D-manno-heptose (R05176, EC 5.1.3.20). Catalysed by ADP-L-glycero-D-manno-heptose 6-epimerase: waaD (Hac_1222).
Sedoheptulose 7-phosphate <=> D-glycero-alpha-D-manno-Heptose 7-phosphate (R09769, EC 5.3.1.28). Catalysed by D-sedoheptulose 7-phosphate isomerase: gmhA.
D-glycero-alpha-D-manno-Heptose 1,7-bisphosphate => D-glycero-alpha-D-manno-Heptose 1-phosphate. D-glycero-alpha-D-manno-Heptose 1,7-bisphosphate + H2O <=> D-glycero-alpha-D-manno-Heptose 1-phosphate + Orthophosphate (R09771, EC 3.1.3.83). Catalysed by D-glycero-D-manno-heptose 1,7-bisphosphate phosphatase: Hac_1223.
Octadecanoyl-[acyl-carrier protein] + H. pylori KDO2-lipid IVA <=> Stearoyl-KDO2-lipid IVA + Acyl-carrier protein (R12193, EC 2.3.1.-). Catalysed by Kdo2-lipid IVA lauroyltransferase/acyltransferase: Hac_0538.
Stearoyl-KDO2-lipid IVA => H. pylori KDO2-lipid A. Tetradecanoyl-[acp] + Stearoyl-KDO2-lipid IVA <=> H. pylori KDO2-lipid A + Acyl-carrier protein (R12194, EC 2.3.1.-). Catalysed by Kdo2-lipid IVA 3' secondary acyltransferase: Hac_0528.
D-Arabinose 5-phosphate <=> D-Ribulose 5-phosphate (R01530, EC 5.3.1.13). Catalysed by arabinose-5-phosphate isomerase: Hac_0115.
3-Deoxy-D-manno-octulosonyl-lipid IV(A) + CMP-3-deoxy-D-manno-octulosonate <=> Di[3-deoxy-D-manno-octulosonyl]-lipid IV(A) + CMP (R06285, EC 2.4.99.13). Catalysed by 3-deoxy-D-manno-octulosonic-acid transferase: kdtA.

Other genes on the map:
rfaC (Hac_0537): lipopolysaccharide heptosyltransferase-1 [K02841; EC 2.4.99.23]
rfaF (Hac_1567): ADP-heptose--LPS heptosyltransferase II [K02843; EC 2.4.99.24]
fragment_2 (Hac_0019): conserved hypothetical protein fragment 2 [K19353; EC 2.7.8.-]
fragment_1 (Hac_0020): conserved hypothetical protein fragment 1 [K19353; EC 2.7.8.-]
fragment_1 (Hac_0067): putative metal-dependent hydrolase fragment 1 [K19353; EC 2.7.8.-]
rfaJ (Hac_0021): lipopolysaccharide biosynthesis protein [K03279; EC 2.4.1.58]
rfaJ (Hac_0342): lipopolysaccharide 1,2-glucosyltransferase [K03279; EC 2.4.1.58]
Hac_1143: conserved hypothetical protein [K02847; EC 2.4.99.26]

Modules complete in this genome:
KDO2-lipid A biosynthesis, Raetz pathway, non-LpxL-LpxM type (M00866)
